# Flagellar assembly - Staphylococcus epidermidis RP62A (MRSE)
KEGG pathway ser02040
Organism: Staphylococcus epidermidis RP62A (MRSE) (Prokaryotes > Bacteria > Bacilli > Staphylococcus)
Derived from the reference map by orthology, which does not show that the pathway is active here.
Class: Cellular Processes > Cell motility

Genes
- SERP2005: amino acid ABC transporter, amino acid-binding protein [K02424]
- rpoD (SERP1127): RNA polymerase sigma-70 factor [K03086]
